EMBL GEMs Paenibacillus macerans 8244: Exchange and demand reactions
Organism: Paenibacillus macerans 8244
201 reactions.

Boundary reactions, extracellular space, both ways: (S)-Propane-1,2-diol; D-Glucose; H2O; 1,4-alpha-D-glucan; 2',3'-Cyclic AMP; 2',3'-Cyclic CMP; 2',3'-Cyclic GMP; 2',3'-Cyclic UMP; 2-Dehydro-D-gluconate; H+; 2 Hydroxymethyl phenol; 2-Phosphoglycolate; L-Leucine; 3'-AMP; 3'-cmp; 3'-GMP; 3-Methylbutanoic acid; 3'-UMP; 4-Aminobenzoate; L-Alanine; Chloride; 5-Dehydro-D-gluconate; Dextrin; L-Arabinose; Alpha-L-Arabinan (3 subunits); L Arabinitol; 4-Aminobutanoate; Acetoacetate; Acetaldehyde; Acetate; Choline; Phosphate; Ammonium; Adenine; Agmatine; L-Malate; D-Alanyl-D-alanine; D-Alanine; L-Glutamine; Glycine; L-Serine; L-Threonine; L-Arginine; Allantoin; Cys-Gly; Maltose; Maltotriose; N-Acetyl-D-glucosamine(anhydrous)N-Acetylmuramic acid; D Arabinose; Fe3+; Arbutin; L-Lysine; Ornithine; L-Aspartate; L-Phenylalanine; Potassium; L-Proline; Beta-Alanine; Cellobiose; Methanol; Alpha Methyl D glucoside; Beta Methylglucoside; R R 2 3 Butanediol; Butanesulfonate; Butyrate (n-C4:0); Benzoate; Calcium; 1,5-Diaminopentane; Cellulose (n=4 repeating units); Choline sulfate; Citrate; Magnesium; Mn2+; Co2+; Zinc; Succinate; Formate; Oxalate; CO2; Cytosine; Cu2+; O2; L-Glutamate; Cytidine; 2-Dehydro-3-deoxy-D-gluconate; Deoxyribose; D-Serine; Celluose (n=500 repeating units, beta-1,4 glc); D-Galacturonate; Ethanolamine; Ethanol; H2; Fe2+; Fe-enterobactin; D-Fructose; Fructoselysine; L-Fucose; Fumarate; Glycerophosphoserine; D-Galactose; D Galactarate; Galactitol; D-Glucosamine; Reduced glutathione; D-Gluconate; D Gluconate; D-Glucarate; D-Glucuronate; Beta-1,3/1,4-glucan (Barley, n=1500, Glc beta1->3,4 Glc); Beta-1,3/1,4-glucan (Barley, n=6, Glc beta1->3,4 Glc); Beta-1,3/1,4-glucan (Barley, n=4, Glc beta1->3,4 Glc); Glycerol 3-phosphate; Glycine betaine; Glycerol; Guanosine; Oxidized glutathione; Hydrogen peroxide; Guanine; Hydrogen sulfide; L-Histidine; 4-Hydroxyphenylacetate; Hydroquinone; Hypoxanthine; L-Idonate; L-Isoleucine; Myo-Inositol; Alpha L Arabinan; Lactose; L-alanine-L-glutamate; Laminaribiose; Laminarin (n=30 repeat units, beta -1,3 glc); Maltoheptaose; D-Mannose; Mannotetraose; Two linked disacharide pentapeptide murein units (uncrosslinked, middle of chain); Two disacharide linked murein units, pentapeptide crosslinked tetrapeptide (A2pm->D-ala) (middle of chain); Two disacharide linked murein units, pentapeptide corsslinked tripeptide (A2pm->A2pm) (middle of chain); Three linked disacharide pentapeptide murein units (uncrosslinked, middle of chain); Three disacharide linked murein units (pentapeptide crosslinked tetrapeptide (A2pm->D-ala) tetrapeptide corsslinked tetrapeptide (A2pm->D-ala)) (middle of chain); Two disacharide linked murein units, tetrapeptide corsslinked tetrapeptide (A2pm->D-ala) (middle of chain); Three disacharide linked murein units (tetrapeptide crosslinked tetrapeptide (A2pm->D-ala) & tetrapeptide corsslinked tetrapeptide (A2pm->D-ala)) (middle of chain); Two linked disacharide pentapeptide and tetrapeptide murein units (uncrosslinked, middle of chain); Two linked disacharide tetrapeptide murein units (uncrosslinked, middle of chain); Two linked disacharide tetrapeptide and tripeptide murein units (uncrosslinked, middle of chain); Two linked disacharide pentapeptide and tripeptide murein units (uncrosslinked, middle of chain); L-Methionine; L Methionine S oxide; D-Mannitol; Molybdate; Undecaprenyl-diphospho-N-acetylmuramoyl-(N-acetylglucosamine)-L-ala-D-glu-meso-2,6-diaminopimeloyl-D-ala-D-ala.
Boundary reactions, extracellular space, both ways: Undecaprenyl diphosphate; Methanesulfonate; Nitrite; Nitrate; Nitric oxide; Uridine; Undecaprenyl diphosphate galactose-rhamnose-mannose-abequose-acetyl; Phenylacetic acid; Propionate (n-C3:0); L-Prolinylglycine; Putrescine; Pullulan (n=1200 repeat units, alpha-1,4 and alph-1,6 bounds); Pyruvate; Sulfate; Urate; L-Tryptophan; L-Tyrosine; L-Valine; Raffinose; Ribitol; Spermidine; D-Ribose; L-Rhamnose; Salmochelin-S4; Salicin; D-Sorbitol; Sulfite; Sulfur; Sucrose; Toluene; Trehalose; Thiosulfate; Undecaprenyl phosphate; Uracil; Xanthine; Xylan (12 backbone units, 3 glcur side chain); Xylan (4 backbone units, 1 glcur side chain); Xylan (8 backbone units, 2 glcur side chain); Xylotriose; D-Xylose; Xylobiose; L-Xylulose.
Boundary reactions, cytosol, leaves the system: P-Cresol; 4-Hydroxy-benzyl alcohol; 5'-deoxyribose; Bis-molybdopterin guanine dinucleotide; Heme O; 4-hydroxy-5-methyl-3(2H)-furanone; Lipoate (protein bound); Oxamate; Siroheme.